Receptor: npffr2b
Organism: Danio rerio

Ligands in cell-cell communication lists:
1. npffl: listed by CellChatDB; NPFF signalling; secreted signaling; KEGG: mmu04080
2. npvf: listed by CellChatDB; NPVF signalling; secreted signaling; PMID 29106375